# Protein modification > phosphorylation > TKL protein kinase superfamily > LRR-X protein kinase families > protein kinase (LRR-Xb)

Organism: Fragaria vesca
Source: MapMan bin assignment (PLAZA 5.0)

Genes assigned to this bin (10):
FvH4_2g13190, FvH4_7g29180, FvH4_4g04300, FvH4_5g14410, FvH4_1g23130, FvH4_4g36380, FvH4_3g41420, FvH4_5g27210, FvH4_3g19680, FvH4_6g35570

Identifier: 18.4.1.10.2
Parent bin: Protein modification > phosphorylation > TKL protein kinase superfamily > LRR-X protein kinase families
